Pathway: Histidine metabolism - Paracoccus saliphilus
KEGG pathway psap00340
Organism: Paracoccus saliphilus (Prokaryotes > Bacteria > Alphaproteobacteria > Paracoccus)
Genes are placed on KEGG's reference pathway by orthology. The organism may not use every step.
Class: Metabolism > Amino acid metabolism

Histidine degradation, histidine => N-formiminoglutamate => glutamate (module M00045, complete in this genome):
(1) L-Histidine => Urocanate. L-Histidine <=> Urocanate + Ammonia (R01168, EC 4.3.1.3). Catalysed by histidine ammonia-lyase: hutH (JHX88_21080), JHX88_21095.
(2) Urocanate => 4-Imidazolone-5-propanoate. 4-Imidazolone-5-propanoate <=> Urocanate + H2O (R02914, EC 4.2.1.49). Catalysed by urocanate hydratase: JHX88_21090.
(3) 4-Imidazolone-5-propanoate => N-Formimino-L-glutamate. 4-Imidazolone-5-propanoate + H2O <=> N-Formimino-L-glutamate (R02288, EC 3.5.2.7). Catalysed by imidazolonepropionase: JHX88_21075.
(4) N-Formimino-L-glutamate => N-Formyl-L-glutamate. N-Formimino-L-glutamate + H2O <=> N-Formyl-L-glutamate + Ammonia (R02286, EC 3.5.3.13). Catalysed by formimidoylglutamate deiminase: JHX88_21070.
(5) N-Formyl-L-glutamate => L-Glutamate. N-Formyl-L-glutamate + H2O <=> Formate + L-Glutamate (R00525, EC 3.5.1.68). Catalysed by N-formylglutamate deformylase: hutG (JHX88_21085).

Histidine biosynthesis, PRPP => histidine (module M00026, partly present):
(1) 5-Phospho-alpha-D-ribose 1-diphosphate <=> 1-(5-Phospho-D-ribosyl)-ATP. 1-(5-Phospho-D-ribosyl)-ATP + Diphosphate <=> ATP + 5-Phospho-alpha-D-ribose 1-diphosphate (R01071, EC 2.4.2.17). Catalysed by ATP phosphoribosyltransferase: JHX88_11800; ATP phosphoribosyltransferase regulatory subunit: JHX88_11795.
(2) 1-(5-Phospho-D-ribosyl)-ATP => Phosphoribosyl-AMP. 1-(5-Phospho-D-ribosyl)-ATP + H2O <=> Phosphoribosyl-AMP + Diphosphate (R04035, EC 3.6.1.31). Catalysed by phosphoribosyl-ATP pyrophosphohydrolase: JHX88_13090.
(3) Phosphoribosyl-AMP => 5-(5-Phospho-D-ribosylaminoformimino)-1-(5-phosphoribosyl)-imidazole-4-carboxamide. Phosphoribosyl-AMP + H2O <=> 5-(5-Phospho-D-ribosylaminoformimino)-1-(5-phosphoribosyl)-imidazole-4-carboxamide (R04037, EC 3.5.4.19). Catalysed by phosphoribosyl-AMP cyclohydrolase: hisI (JHX88_06080).
(4) 5-(5-Phospho-D-ribosylaminoformimino)-1-(5-phosphoribosyl)-imidazole-4-carboxamide <=> N-(5'-Phospho-D-1'-ribulosylformimino)-5-amino-1-(5''-phospho-D-ribosyl)-4-imidazolecarboxamide (R04640, EC 5.3.1.16). Catalysed by phosphoribosylformimino-5-aminoimidazole carboxamide ribotide isomerase: hisA (JHX88_13080).
(5) N-(5'-Phospho-D-1'-ribulosylformimino)-5-amino-1-(5''-phospho-D-ribosyl)-4-imidazolecarboxamide => D-erythro-1-(Imidazol-4-yl)glycerol 3-phosphate. N-(5'-Phospho-D-1'-ribulosylformimino)-5-amino-1-(5''-phospho-D-ribosyl)-4-imidazolecarboxamide + L-Glutamine <=> D-erythro-1-(Imidazol-4-yl)glycerol 3-phosphate + 1-(5'-Phosphoribosyl)-5-amino-4-imidazolecarboxamide + L-Glutamate (R04558, EC 4.3.2.10). Catalysed by imidazole glycerol-phosphate synthase subunit HisF: hisF (JHX88_13085); imidazole glycerol-phosphate synthase subunit HisH: hisH (JHX88_04765).
(6) D-erythro-1-(Imidazol-4-yl)glycerol 3-phosphate => 3-(Imidazol-4-yl)-2-oxopropyl phosphate. D-erythro-1-(Imidazol-4-yl)glycerol 3-phosphate <=> 3-(Imidazol-4-yl)-2-oxopropyl phosphate + H2O (R03457, EC 4.2.1.19). Catalysed by imidazoleglycerol-phosphate dehydratase: hisB (JHX88_04770).
(7) 3-(Imidazol-4-yl)-2-oxopropyl phosphate <=> L-Histidinol phosphate. L-Histidinol phosphate + 2-Oxoglutarate <=> 3-(Imidazol-4-yl)-2-oxopropyl phosphate + L-Glutamate (R03243, EC 2.6.1.9). Catalysed by histidinol-phosphate aminotransferase: JHX88_02550, JHX88_04295.
(8) L-Histidinol phosphate => L-Histidinol. Reaction R03013. No gene is listed for this step.
(9) L-Histidinol => L-Histidinal. L-Histidinol + NAD+ <=> L-Histidinal + NADH + H+ (R03012, EC 1.1.1.23). Catalysed by histidinol dehydrogenase: hisD (JHX88_08305).
(10) L-Histidinal => L-Histidine. L-Histidinal + H2O + NAD+ <=> L-Histidine + NADH + H+ (R01163, EC 1.1.1.23). Catalysed by histidinol dehydrogenase: hisD.

Further reactions:
  Imidazole-4-acetaldehyde => Imidazole-4-acetate. Imidazole-4-acetaldehyde + NAD+ + H2O <=> Imidazole-4-acetate + NADH + H+ (R04065, EC 1.2.1.3). Catalysed by aldehyde dehydrogenase (NAD+): JHX88_04750, JHX88_13840, JHX88_17315, JHX88_18995, JHX88_19580.

Modules complete in this genome:
  Histidine degradation, histidine => N-formiminoglutamate => glutamate (M00045)
